Coenzyme A biosynthesis in Planktothrix rubescens CCAP 1459/22

Class: Cofactor biosynthesis. Proteins placed by automatic annotation (unreviewed entries).

Sub-pathway: CoA from (R)-pantothenate
Step 1 of 5: pantothenate kinase (EC 2.7.1.33). Genes: coaX (PLAN_50006, A0A6J7ZR30)
  (R)-pantothenate + ATP = (R)-4'-phosphopantothenate + ADP + H(+) [RHEA:16373]
Step 3 of 5: phosphopantothenoylcysteine decarboxylase (EC 4.1.1.36); phosphopantothenate--cysteine ligase (CTP) (EC 6.3.2.5). Genes: coaBC (PLAN_70578, A0A6J7ZTL8)
  N-[(R)-4-phosphopantothenoyl]-L-cysteine + H(+) = (R)-4'-phosphopantetheine + CO2 [RHEA:16793]
  (R)-4'-phosphopantothenate + L-cysteine + CTP = N-[(R)-4-phosphopantothenoyl]-L-cysteine + CMP + diphosphate + H(+) [RHEA:19397]
Step 4 of 5: pantetheine-phosphate adenylyltransferase (EC 2.7.7.3). Genes: coaD (PLAN_120332, A0A6J7ZHV6)
  (R)-4'-phosphopantetheine + ATP + H(+) = 3'-dephospho-CoA + diphosphate [RHEA:19801]
Step 5 of 5: dephospho-CoA kinase (EC 2.7.1.24). Genes: coaE (PLAN_70083, A0A6J7ZSY3)
  3'-dephospho-CoA + ATP = ADP + CoA + H(+) [RHEA:18245]
